Organism: Populus trichocarpa
Source: PlantGSEA

Genes (8):
- Potri.001G193000
- Potri.002G152100
- Potri.003G032800
- Potri.003G037700
- Potri.008G211100
- Potri.010G006300
- Potri.013G012300
- Potri.014G074700

Set: KEGG_PHOSPHOLIPASE_D1/2
phospholipase D1/2
